LPS lipid A biosynthesis in Yersinia ruckeri

Class: Bacterial outer membrane biogenesis. Proteins placed by automatic annotation (unreviewed entries).

Member: UDP-N-acetylglucosamine diphosphorylase (EC 2.7.7.23); glucosamine-1-phosphate N-acetyltransferase (EC 2.3.1.157). Genes: glmU (NCTC10476_02086, A0A380QQ29)
  N-acetyl-alpha-D-glucosamine 1-phosphate + UTP + H(+) = UDP-N-acetyl-alpha-D-glucosamine + diphosphate [RHEA:13509]
  alpha-D-glucosamine 1-phosphate + acetyl-CoA = N-acetyl-alpha-D-glucosamine 1-phosphate + CoA + H(+) [RHEA:13725]
